Vitamin B6 metabolism in Oscillibacter ruminantium GH1
Subsystem of AGORA2 Oscillibacter ruminantium GH1, a genome-scale metabolic model of Oscillibacter ruminantium GH1, version 2.01. It holds 7 reactions and 6 genes.
Reactions are grouped by the subsystem they have in other AGORA2 strains.

1. Erythrose 4-phosphate dehydrogenase (E4PD), EC 1.2.1.72
   D-Erythrose 4-phosphate + H2O + NAD+ ⇌ 4-Phospho-D-erythronate + 2 H+ + NADH  (cytoplasm)
   Genes: ON16_RS06255 or ON16_RS01700
   MetaNetX MNXR1822

2. Pyridoxine biosynthesis glutamine amidotransferase (PLPS), EC 2.4.2.-
   Glyceraldehyde 3-phosphate + L-glutamine + D-ribulose 5-phosphate(2-) → L-glutamate + 3 H2O + H+ + phosphate + Pyridoxal 5-phosphate  (cytoplasm)
   MetaNetX MNXR79873

3. O-Phospho-4-hydroxy-L-threonine:2-oxoglutarate aminotransferase (OHPBAT), EC 2.6.1.52
   L-glutamate + 2-Oxo-3-hydroxy-4-phosphobutanoate ⇌ 2-Oxoglutarate + O-Phospho-4-hydroxy-L-threonine  (cytoplasm)
   Genes: ON16_RS10970
   MetaNetX MNXR32039

4. 4-Hydroxy-L-threonine synthase (4HTHRS), EC 4.2.3.1
   H2O + O-Phospho-4-hydroxy-L-threonine → 4-Hydroxy-L-threonine + phosphate  (cytoplasm)
   Genes: ON16_RS08785 or ON16_RS10635
   MetaNetX MNXR239

5. Pyridoxamine Kinase (PYDAMK), EC 2.7.1.35
   ATP + Pyridoxamine → ADP + H+ + Pyridoxamine 5-phosphate  (cytoplasm)
   Genes: ON16_RS05610
   Rhea 25107; KEGG R02493; MetaNetX MNXR103357

6. Pyridoxal Kinase (PYDXK), EC 2.7.1.35
   ATP + Pyridoxal → ADP + H+ + Pyridoxal 5-phosphate  (cytoplasm)
   Genes: ON16_RS05610
   Rhea 10227; KEGG R00174; MetaNetX MNXR103361

7. Pyridoxine Kinase (PYDXNK), EC 2.7.1.35
   ATP + Pyridoxine → ADP + H+ + Pyridoxine 5-phosphate  (cytoplasm)
   Genes: ON16_RS05610
   Rhea 25111; KEGG R01909; MetaNetX MNXR103362

Genes: ON16_RS08785, ON16_RS10635, ON16_RS06255, ON16_RS01700, ON16_RS10970, ON16_RS05610